Pathway: One carbon pool by folate - Sulfurihydrogenibium azorense
KEGG pathway saf00670
Organism: Sulfurihydrogenibium azorense (Prokaryotes > Bacteria > Aquificota > Sulfurihydrogenibium)
Derived from the reference map by orthology, which does not show that the pathway is active here.
Class: Metabolism > Metabolism of cofactors and vitamins

C1-unit interconversion, prokaryotes (module M00140, partly present)
1. Tetrahydrofolate <=> 5,10-Methylenetetrahydrofolate. 5,10-Methylenetetrahydrofolate + Glycine + H2O <=> Tetrahydrofolate + L-Serine (R00945, EC 2.1.2.1). Catalysed by glycine hydroxymethyltransferase: glyA (SULAZ_1480).
2. 5,10-Methylenetetrahydrofolate <=> 5,10-Methenyltetrahydrofolate. 5,10-Methylenetetrahydrofolate + NADP+ <=> 5,10-Methenyltetrahydrofolate + NADPH (R01220, EC 1.5.1.5). Catalysed by methylenetetrahydrofolate dehydrogenase (NADP+) / methenyltetrahydrofolate cyclohydrolase: SULAZ_0428.
3. 5,10-Methenyltetrahydrofolate <=> 10-Formyltetrahydrofolate. 5,10-Methenyltetrahydrofolate + H2O <=> 10-Formyltetrahydrofolate + H+ (R01655, EC 3.5.4.9). Catalysed by methylenetetrahydrofolate dehydrogenase (NADP+) / methenyltetrahydrofolate cyclohydrolase: SULAZ_0428.
4. 10-Formyltetrahydrofolate <=> Tetrahydrofolate. Reaction R00943. No gene is listed for this step.

Further reactions
5-Methyltetrahydrofolate <=> Tetrahydrofolate. 5-Methyltetrahydrofolate + L-Homocysteine <=> Tetrahydrofolate + L-Methionine (R00946, EC 2.1.1.13). Catalysed by 5-methyltetrahydrofolate--homocysteine methyltransferase: metH (SULAZ_0668).
5,10-Methylenetetrahydrofolate <=> Tetrahydrofolate. 5,10-Methylenetetrahydrofolate + dUMP + NADPH + H+ <=> Tetrahydrofolate + dTMP + NADP+ (R06613, EC 2.1.1.148). Catalysed by thymidylate synthase (FAD): SULAZ_0112.
5,10-Methylenetetrahydrofolate => 5-Methyltetrahydrofolate. 5-Methyltetrahydrofolate + NAD+ <=> 5,10-Methylenetetrahydrofolate + NADH + H+ (R07168, EC 1.5.1.54). Catalysed by methylenetetrahydrofolate reductase (NADH): metF (SULAZ_0776).
Folinic acid => 5,10-Methenyltetrahydrofolate. ATP + Folinic acid + H+ <=> ADP + Orthophosphate + 5,10-Methenyltetrahydrofolate (R02301, EC 6.3.3.2). Catalysed by 5-formyltetrahydrofolate cyclo-ligase: SULAZ_0466.
5,10-Methenyltetrahydrofolate => Tetrahydrofolate. 5'-Phosphoribosylglycinamide + 5,10-Methenyltetrahydrofolate + H2O <=> 5'-Phosphoribosyl-N-formylglycinamide + Tetrahydrofolate (R04326, EC 2.1.2.2). Catalysed by phosphoribosylglycinamide formyltransferase 1: purN (SULAZ_0132).
10-Formyltetrahydrofolate => Tetrahydrofolate. L-Methionyl-tRNA + 10-Formyltetrahydrofolate <=> Tetrahydrofolate + N-Formylmethionyl-tRNA (R03940, EC 2.1.2.9). Catalysed by methionyl-tRNA formyltransferase: fmt (SULAZ_0409).
10-Formyltetrahydrofolate <=> Tetrahydrofolate. 10-Formyltetrahydrofolate + 5'-Phosphoribosylglycinamide <=> Tetrahydrofolate + 5'-Phosphoribosyl-N-formylglycinamide (R04325, EC 2.1.2.2). Catalysed by phosphoribosylglycinamide formyltransferase 1: purN.
